# RNA biosynthesis > RNA polymerase II-dependent transcription > transcription co-activation > SAGA complex > DUB histone deubiquitinating module

Organism: Solanum lycopersicum
Source: MapMan bin assignment (MapMan store resource 539)

RNA biosynthesis > RNA polymerase II-dependent transcription > transcription co-activation > SAGA complex > DUB histone deubiquitinating module > component SGF11 (1):
Solyc06g082160

RNA biosynthesis > RNA polymerase II-dependent transcription > transcription co-activation > SAGA complex > DUB histone deubiquitinating module > component UBP22 (2):
- Solyc07g007640
- LOC101268016 (ubiquitin C-terminal hydrolase 22)

RNA biosynthesis > RNA polymerase II-dependent transcription > transcription co-activation > SAGA complex > DUB histone deubiquitinating module > component SUS1/ENY2 (1):
LOC101249142

Identifier: 15.3.4.3.2
Parent bin: RNA biosynthesis > RNA polymerase II-dependent transcription > transcription co-activation > SAGA complex
Child terms with annotated genes: RNA biosynthesis > RNA polymerase II-dependent transcription > transcription co-activation > SAGA complex > DUB histone deubiquitinating module > component SGF11 (1); RNA biosynthesis > RNA polymerase II-dependent transcription > transcription co-activation > SAGA complex > DUB histone deubiquitinating module > component UBP22 (2); RNA biosynthesis > RNA polymerase II-dependent transcription > transcription co-activation > SAGA complex > DUB histone deubiquitinating module > component SUS1/ENY2 (1)
